Cellulose degradation in Sclerotinia borealis F-4128

Class: Glycan metabolism. Proteins placed by automatic annotation (unreviewed entries).

Other members. Genes: SBOR_9182 (W9C6B5), SBOR_3617 (W9CGZ5), SBOR_1558 (W9CMK4), SBOR_1394 (W9CQ91)
